Riboflavin/FAD biosynthesis in Moraxella catarrhalis BBH18

Genome GCF_000092265.1 (Gammaproteobacteria); 7 of 12 orthologous groups present.

- ribA, GTP cyclohydrolase II (COG0807; EC 3.5.4.25): MCR_RS06390 (WP_003657629.1, 202 aa), MCR_RS08520 (WP_003662261.1, 364 aa)
- RibD1, Diaminohydroxyphosphoribosylaminopyrimidine deaminase (COG0117; EC 3.5.4.26): MCR_RS08560 (WP_013108281.1, 350 aa)
- RibD2, 5-amino-6-(5-phosphoribosylamino)uracil reductase (COG1985; EC 1.1.1.193): MCR_RS08560 (WP_013108281.1, 350 aa)
- RibB, 3,4-dihydroxy-2-butanone 4-phosphate synthase (COG0108; EC 4.1.99.12): MCR_RS08520 (WP_003662261.1, 364 aa)
- RibE, 6,7-dimethyl-8-ribityllumazine synthase (COG0054; EC 2.5.1.78): MCR_RS08090 (WP_003662899.1, 164 aa)
- RibC, Riboflavin synthase (COG0307; EC 2.5.1.9): MCR_RS08555 (WP_013108280.1, 222 aa)
- RibF1, FAD synthase (COG0196; EC 2.7.7.2): MCR_RS01600 (WP_003657824.1, 323 aa)
Not found in this genome: gch3 (COG2429), ArfB (COG1402), RibCA (COG1731), RifK (COG1339), RibL (COG0615)
